Organism: Escherichia coli S88. Proteins placed by automatic annotation (unreviewed entries).

Member. Genes: mpaA (ECS88_1468, B7MM02)
  L-alanyl-gamma-D-glutamyl-meso-2,6-diaminopimelate + H2O = L-alanyl-D-glutamate + meso-2,6-diaminopimelate [RHEA:28398]

Pathway: peptidoglycan degradation (cell wall degradation) in Escherichia coli S88.
